oryzalexin A, B, and C biosynthesis

Organism: Triticum urartu
Source: WheataCyc enzyme list, placed on PMN pathways by enzyme name (computationally predicted pathway/genome database)

Steps:
1. oryzalexin D + NAD(P)+ => oryzalexin B + NAD(P)H + H+ (EC 1.1.1.-; RXN-15466)
   enzyme: oryzalexin B synthase, encoded by TuG1812G0100002259.01
2. oryzalexin B + NAD(P)+ => oryzalexin C + NAD(P)H + H+ (EC 1.1.1.-; RXN-15465)
   no enzyme is linked to this step in the database
3. oryzalexin D + NAD(P)+ => oryzalexin A + NAD(P)H + H+ (EC 1.1.1.-; RXN-15464)
   no enzyme is linked to this step in the database
4. oryzalexin A + NAD(P)+ => oryzalexin C + NAD(P)H + H+ (EC 1.1.1.-; RXN-15467)
   enzyme: oryzalexin C synthase, encoded by TuG1812G0100002259.01

Genes (1): TuG1812G0100002259.01

Identifier: PWY-7489
Pathway class: Terpenoid Phytoalexin Biosynthesis
Linked pathways: oryzalexin D -> oryzalexin D and E biosynthesis
Expected taxonomic range: Poaceae
Expected taxonomic range: Poaceae
References: PMID 20890488, 19662496, 20921179, 11935017, 11935018, 16381966, 17872948, 12005050, 21985968, 23795884, 17634747, 17480080

Summary (from the reference record of this pathway):
Oryzalexine such as oryzalexin A, oryzalexin B, oryzalexin C (this pathway) and oryzalexin D and oryzalexin E (see oryzalexin D and E biosynthesis) are inducible phytoalexins occurring in rice (Oryza sativa) which originate from geranylgeranyl diphosphate formed via the MEP-pathway (see superpathway of geranylgeranyl diphosphate biosynthesis II (via MEP)) [PMID 17634747]. They belong to the labdane-related diterpenoids [PMID 20890488] which have become an well researched subject because of the genetic clusters in rice which coordinate their biosyntheses [PMID 20921179] and are still considered a rare occurrence in the plant kingdom [PMID 19662496]. Oryzalexin A, oryzalexin B and oryzalexin C has been isolated from rice and shown to inhibit spore germination and germ tube growth of the blast fungus Pyricularia oryzae (now renamed to Magnaporthe grisea). Rice is one of the most important food plant in the world and the principal food crop in the lower-income countries which is mirrored in the extensive scientific literature, the sequencing of the genome of its two cultivars indica [PMID 11935017] and japonica [PMID 11935018] and the existence of curated databases involved in the annotation of genes, enzymes and pathways [PMID 16381966]. The oryzalexin A, B, and C biosynthesis pathway has been the subject of a PhD thesis which has not yet been published in peer reviewed journals and remains to be substantiated by the scientific community. However, the results are in line with published data [PMID 17872948, 12005050] and have been obtained by methods and materials used in other publications of the author (e.g. [PMID 21985968, 23795884]). The pathway describes the identification, purification, recombinant expression and biochemical characterization of oryzalexin synthases involved in the ketonization of oryzalexin D towards the formation of oryzalexin A, oryzalexin B and oryzalexin C. The enzymes in question have been codon optimized, N-terminally modified for bacterial expression and introduced to an modular metabolic engineered system in E. coli [PMID 17480080]. The three short chain dehydrogenase/reductases (SDR), i.e. MAS and its two paralogs MASL1 and MASL2 characterized in the study have the distinctive motifs typical for SDR's. MAS and MASL1 are also located in the gene cluster on chromosome 4 which coordinates the biosynthesis of momilactone A. MAS was shown to carry out the dehydrogenation of 3β-hydroxy-9β-pimara-7,15-diene-19,6β-olide at the 3-position yielding momilactone A as it has been shown before [PMID 17872948, 12005050] but was also able to catalyze the dehydrogenation of oryzalexin D and oryzalexin A at the 3-position yielding oryzalexin B and oryzalexin C, respectively. The same reactions are catalyzed by MASL1 indicating for the first time that genes (MAS, MASL1) of the momilactone biosynthetic gene cluster can act outside of a designated cluster. In contrary to MAS and MASL1 being restricted to the C3α-ketonization, MASL2 can carry out the hydroxyl oxidation at the C3α and C7β position of oryzalexin D yielding the respective ketone derivatives oryzalexin B and oryzalexin A. Moreover, MASL2 can further ketonize the 7β hydroxyl group of oryzalexin B and the 3α-hydroxyl group of oryzalexin A, in both cases forming oryzalexin C.
